A KEGG organism pathway
Organism: Enterococcus faecium Aus0085 (Prokaryotes > Bacteria > Bacilli > Enterococcus)
The steps and any description are KEGG's general ones. This genome's genes are matched to them by orthology.

[Reactions]
5-Amino-6-(5'-phospho-D-ribitylamino)uracil => 5-Amino-6-(1-D-ribitylamino)uracil. 5-Amino-6-(5'-phospho-D-ribitylamino)uracil + H2O <=> 5-Amino-6-(1-D-ribitylamino)uracil + Orthophosphate (R07280, EC 3.1.3.104). Catalysed by 5-amino-6-(5-phospho-D-ribitylamino)uracil phosphatase: EFAU085_01039.
Riboflavin => FMN. ATP + Riboflavin <=> ADP + FMN (R00549, EC 2.7.1.26). Catalysed by riboflavin kinase / FMN adenylyltransferase: ribF (EFAU085_01733).
FMN => FAD. ATP + FMN <=> Diphosphate + FAD (R00161, EC 2.7.7.2). Catalysed by riboflavin kinase / FMN adenylyltransferase: ribF.
Dimethylallyl diphosphate => Dimethylallyl phosphate. Dimethylallyl diphosphate + H2O <=> Dimethylallyl phosphate + Orthophosphate (R12896, EC 3.6.1.-). Catalysed by ADP-ribose diphosphatase: EFAU085_00468.

[Compounds on the reference map, across all species]
FAD; GTP; FMN; D-Ribulose 5-phosphate; Dimethylallyl diphosphate; Riboflavin; Ribitol; Reduced riboflavin; 5-Amino-6-(5'-phosphoribosylamino)uracil; 2,5-Diamino-6-(5-phospho-D-ribosylamino)pyrimidin-4(3H)-one; FADH2; Prenol; Lumichrome; Reduced FMN; Dimethylbenzimidazole; 6,7-Dimethyl-8-(D-ribityl)lumazine; 5-Amino-6-(5'-phospho-D-ribitylamino)uracil; 5-Amino-6-(1-D-ribitylamino)uracil; 7-Hydroxy-6-methyl-8-ribityllumazine; L-3,4-Dihydroxybutan-2-one 4-phosphate; 2-Amino-5-formylamino-6-(5-phospho-D-ribosylamino)pyrimidin-4(3H)-one; 2,5-Diamino-6-(5-phospho-D-ribitylamino)pyrimidin-4(3H)-one; Dimethylallyl phosphate; Prenylated FMNH2

The pathway described above: Riboflavin metabolism - Enterococcus faecium Aus0085
KEGG pathway efau00740
Class: Metabolism > Metabolism of cofactors and vitamins

[Related pathways]
Pentose phosphate pathway; Pentose and glucuronate interconversions; Purine metabolism; Terpenoid backbone biosynthesis
